Organism: Shimia litoralis. Proteins placed by automatic annotation (unreviewed entries).

Member: glucose-6-phosphate isomerase (EC 5.3.1.9). Genes: pgi (FAP39_07200, A0A4U7N5S7)
  alpha-D-glucose 6-phosphate = beta-D-fructose 6-phosphate [RHEA:11816]
Member: triose-phosphate isomerase (EC 5.3.1.1). Genes: tpiA (FAP39_13445, A0A4U7MY76)
  D-glyceraldehyde 3-phosphate = dihydroxyacetone phosphate [RHEA:18585]
Member: phosphoenolpyruvate carboxykinase (ATP) (EC 4.1.1.49). Genes: pckA (FAP39_13260, A0A4U7MXU6)
  oxaloacetate + ATP = phosphoenolpyruvate + ADP + CO2 [RHEA:18617]
Member: pyruvate carboxylase (EC 6.4.1.1). Genes: FAP39_10715 (A0A4U7N4L3)
  hydrogencarbonate + pyruvate + ATP = oxaloacetate + ADP + phosphate + H(+) [RHEA:20844]

Pathway: gluconeogenesis (carbohydrate biosynthesis) in Shimia litoralis.
